cimetidine pharmacokinetics pathway
Pan paniscus, Rat Genome Database Pathway Ontology annotations

The pathway of processing - absorption, distribution, metabolism or elimination - of cimetidine. Genetic variations can cause differences in the response of the organism to the drug.

Identifier: PW:0002111
Parent terms: is a cimetidine drug pathway
Evidence codes: ISO sequence orthology

Genes annotated directly (1):
- HRH2 (histamine receptor H2): ISO from SMPDB
